One subsystem of 2315333.3 (emmamglass/ProbioticsAndWomensHealth), a genome-scale metabolic model of Helicobacter labetoulli: 5 reactions and 7 genes.
The model file names no subsystems; reactions are grouped by the subsystem or pathway that their identifiers have in BiGG, VMH, KEGG or MetaCyc, so a group may be only a fragment of its pathway.
Identifiers like rsa:RSal33209_0845 are KEGG genes, often of other species, which seem to stand in for this genome's matching genes.

reaction | equation | compartment | EC | gene rule | PMID
Hydorogen-peroxide:hydrogen-peroxide oxidoreductase | 2 3-Hydroxyanthranilate + 4 O2 → 2 O2- + Cinnavalininate + 2 H2O2 + 2 H+ | cytosol | 1.11.1.21, 1.11.1.6 | rsa:RSal33209_0845 or hcp:HCN_0210 or hbl:XJ32_10325 | -
Indole Acetamide Hydrolase | Indole-3-acetamide + H2O → Indoleacetate + NH3 | cytosol | 3.5.1.4 | cfp:CR44_08755 or lagg:B0E33_10030 or cad:Curi_c17470 | -
Arylformamidase | N-Formylkynurenine + H2O ⇌ L-Kynurenine + Formate + H+ | cytosol | 3.5.1.9 | smu:SMU_1172c | -
Aryl-formylamine amidohydrolase | 5-Hydroxy-N-formylkynurenine + H2O ⇌ 5-Hydroxykynurenine + Formate + H+ | cytosol | 3.5.1.9 | smu:SMU_1172c | -
N-Formylanthranilate amidohydrolase | Formylanthranilate + H2O ⇌ Anthranilate + Formate + H+ | cytosol | 3.5.1.9 | smu:SMU_1172c | -

Subsystem: Tryptophan metabolism